Organism: Dokdonia donghaensis DSW-1. Proteins placed by automatic annotation (unreviewed entries).

Sub-pathway: 7,8-diaminononanoate from 8-amino-7-oxononanoate (SAM route)
Step 1 of 1: adenosylmethionine--8-amino-7-oxononanoate transaminase (EC 2.6.1.62). Genes: bioA (NV36_07620, A0A0A2GTW4)
  (8S)-8-amino-7-oxononanoate + S-adenosyl-L-methionine = S-adenosyl-4-methylsulfanyl-2-oxobutanoate + (7R,8S)-7,8-diammoniononanoate [RHEA:16861]

Sub-pathway: biotin from 7,8-diaminononanoate
Step 1 of 2: dethiobiotin synthase (EC 6.3.3.3). Genes: bioD (NV36_07625, A0A0A2H255)
  (7R,8S)-7,8-diammoniononanoate + CO2 + ATP = (4R,5S)-dethiobiotin + ADP + phosphate + 3 H(+) [RHEA:15805]
Step 2 of 2: biotin synthase (EC 2.8.1.6). Genes: bioB (NV36_07605, A0A0A2GWL7)
  (4R,5S)-dethiobiotin + (sulfur carrier)-SH + 2 reduced [2Fe-2S]-[ferredoxin] + 2 S-adenosyl-L-methionine = (sulfur carrier)-H + biotin + 2 5'-deoxyadenosine + 2 L-methionine + 2 oxidized [2Fe-2S]-[ferredoxin] [RHEA:22060]

Pathway: biotin biosynthesis (cofactor biosynthesis) in Dokdonia donghaensis DSW-1.
